# ZSWIM2
Organism: Homo sapiens
Evidence: text mining, prediction, high-throughput screens or automatic expansion of pathway diagrams; not curated as such by hand
Identifier: Q8NEG5
Protein name: E3 ubiquitin-protein ligase ZSWIM2

Text-mined or predicted regulation:
- Transcription factors without a cited paper, each regulates transcription of ZSWIM2: CEBPA, CTCF, EGR1, FOS, FOXA1, GATA2, GATA3, STAT1, TAL1 [PAZAR, DoRothEA confidence D]